Organism: Saccharothrix texasensis. Proteins placed by automatic annotation (unreviewed entries).

Sub-pathway: N-formimidoyl-L-glutamate from L-histidine
Step 1 of 3: histidine ammonia-lyase (EC 4.3.1.3). Genes: EDD40_5659 (A0A3N1HCN5)
  L-histidine = trans-urocanate + NH4(+) [RHEA:21232]
Step 2 of 3: urocanate hydratase (EC 4.2.1.49). Genes: hutU (EDD40_5660, A0A3N1HD87)
  4-imidazolone-5-propanoate = trans-urocanate + H2O [RHEA:13101]
Step 3 of 3: imidazolonepropionase (EC 3.5.2.7). Genes: hutI (EDD40_5663, A0A3N1HCL9)
  4-imidazolone-5-propanoate + H2O = N-formimidoyl-L-glutamate [RHEA:23660]

Pathway: L-histidine degradation into L-glutamate (amino-acid degradation) in Saccharothrix texasensis.
